AMP biosynthesis via de novo pathway in Ancylobacter aquaticus

Class: Purine metabolism. Proteins placed by automatic annotation (unreviewed entries).

Sub-pathway: AMP from IMP
Step 1 of 2: adenylosuccinate synthase (EC 6.3.4.4). Genes: purA (EV667_3847, A0A4R1HRM5)
  IMP + L-aspartate + GTP = N(6)-(1,2-dicarboxyethyl)-AMP + GDP + phosphate + 2 H(+) [RHEA:15753]
Step 2 of 2: adenylosuccinate lyase (EC 4.3.2.2). Genes: EV667_2678 (A0A4R1I7E6)
  (2S)-2-[5-amino-1-(5-phospho-beta-D-ribosyl)imidazole-4-carboxamido]succinate = 5-amino-1-(5-phospho-beta-D-ribosyl)imidazole-4-carboxamide + fumarate [RHEA:23920]
  N(6)-(1,2-dicarboxyethyl)-AMP = fumarate + AMP [RHEA:16853]
